RNA biosynthesis > RNA polymerase II-dependent transcription > RNA polymerase-II phosphorylation/dephosphorylation > CTDK-I protein kinase complex > catalytic component CDKC-1/CTK1
Petunia axillaris, MapMan bin assignment (PLAZA 5.0)

Identifier: 15.3.2.1.1
Parent bin: RNA biosynthesis > RNA polymerase II-dependent transcription > RNA polymerase-II phosphorylation/dephosphorylation > CTDK-I protein kinase complex

Genes assigned to this bin (2):
- Peaxi162Scf01101g00007
- Peaxi162Scf00526g00822
